Erythritol degradation in Methylobacterium variabile

Class: Carbohydrate metabolism. Proteins placed by automatic annotation (unreviewed entries).

Member: L-erythrulose-1-phosphate isomerase (EC 5.3.1.33). Genes: tpiA (VQ02_08255, A0A0J6T3J9)
  L-erythrulose 1-phosphate = D-erythrulose 4-phosphate [RHEA:49588]
